Organism: Lupinus albus
Source: MapMan bin assignment (PLAZA 5.0)

Genes assigned to this bin (1):
- Lalb_Chr16g0387931

MapMan bin: RNA processing > organelle machinery > pre-mRNA splicing > plastidial RNA splicing > group-II intron splicing > cPTH splicing factor
Identifier: 16.11.4.1.1.10
Parent bin: RNA processing > organelle machinery > pre-mRNA splicing > plastidial RNA splicing > group-II intron splicing
